A KEGG organism pathway
Organism: Micromonospora endophytica (Prokaryotes > Bacteria > Actinomycetota > Micromonospora)
Genes are placed on KEGG's reference pathway by orthology. The organism may not use every step.
Only part of this genome's gene assignments is listed here.

[Interactions and regulation (reference wiring, genes placed by orthology)]
* Jiend_39670 [MMAB] activates Cob(II)alamin by binding.

[Genes]
* metH (Jiend_63330): 5-methyltetrahydrofolate--homocysteine methyltransferase [K00548; EC 2.1.1.13]
* Jiend_39670: Cob(I)yrinic acid a,c-diamide adenosyltransferase [K00798; EC 2.5.1.17]

This pathway is Cobalamin transport and metabolism - Micromonospora endophytica.
KEGG pathway meno04980
Class: Organismal Systems > Digestive system
